Carbapenem biosynthesis - Streptomyces genisteinicus
KEGG pathway sgj00332
Organism: Streptomyces genisteinicus (Prokaryotes > Bacteria > Actinomycetota > Streptomyces)
Projected from a reference pathway through KEGG orthologs, so not all of it need apply to this organism.
Class: Metabolism > Biosynthesis of other secondary metabolites

[Reactions]
* L-Glutamate => L-Glutamyl 5-phosphate. ATP + L-Glutamate <=> ADP + L-Glutamyl 5-phosphate (R00239, EC 2.7.2.11). Catalysed by glutamate 5-kinase: IAG43_10190.
* L-Glutamyl 5-phosphate => L-Glutamate 5-semialdehyde. L-Glutamate 5-semialdehyde + Orthophosphate + NADP+ <=> L-Glutamyl 5-phosphate + NADPH + H+ (R03313, EC 1.2.1.41). Catalysed by glutamate-5-semialdehyde dehydrogenase: IAG43_10180.
